Organism: Talaromyces marneffei ATCC 18224. Proteins placed by automatic annotation (unreviewed entries).

Other members. Genes: PMAA_082800 (B6QFP0)

Pathway: S-adenosylmethioninamine biosynthesis (amine and polyamine biosynthesis) in Talaromyces marneffei ATCC 18224.
